Glycogen biosynthesis in Blautia obeum

Class: Glycan biosynthesis. Proteins placed by automatic annotation (unreviewed entries).

Member: glucose-1-phosphate adenylyltransferase (EC 2.7.7.27). Genes: glgC_1 (ROSSTS7063_03134, A0A174NBN7), glgC_2 (ROSSTS7063_03337, A0A564URG8)
  alpha-D-glucose 1-phosphate + ATP + H(+) = ADP-alpha-D-glucose + diphosphate [RHEA:12120]
Member: starch synthase (EC 2.4.1.21). Genes: glgA_1 (ROSSTS7063_00771, A0A174FE97)
  [(1->4)-alpha-D-glucosyl](n) + ADP-alpha-D-glucose = [(1->4)-alpha-D-glucosyl](n+1) + ADP + H(+) [RHEA:18189]
Other members. Genes: glgB_1 (ROSSTS7063_01117, A0A564T0Q6), glgB_2 (ROSSTS7063_02203, A0A564TZV0), glgB_3 (ROSSTS7063_02324, A0A564U400)
